Organism: Streptomyces clavuligerus. Proteins placed by automatic annotation (unreviewed entries).

Sub-pathway: isopentenyl diphosphate from 1-deoxy-D-xylulose 5-phosphate
Step 1 of 6: 1-deoxy-D-xylulose-5-phosphate reductoisomerase (EC 1.1.1.267). Genes: dxr (SCLAV_4590, E2Q948)
  2-C-methyl-D-erythritol 4-phosphate + NADP(+) = 1-deoxy-D-xylulose 5-phosphate + NADPH + H(+) [RHEA:13717]
Step 2 of 6: 2-C-methyl-D-erythritol 4-phosphate cytidylyltransferase (EC 2.7.7.60). Genes: ispD (SCLAV_3225, B5GP18), ispD (SCLAV_1760, B5H007)
  2-C-methyl-D-erythritol 4-phosphate + CTP + H(+) = 4-CDP-2-C-methyl-D-erythritol + diphosphate [RHEA:13429]
Step 3 of 6: 4-(cytidine 5'-diphospho)-2-C-methyl-D-erythritol kinase (EC 2.7.1.148). Genes: ispE (SCLAV_2268, E2Q7D5)
  4-CDP-2-C-methyl-D-erythritol + ATP = 4-CDP-2-C-methyl-D-erythritol 2-phosphate + ADP + H(+) [RHEA:18437]
Step 4 of 6: 2-C-methyl-D-erythritol 2,4-cyclodiphosphate synthase (EC 4.6.1.12). Genes: ispF (SCLAV_3226, B5GP17)
  4-CDP-2-C-methyl-D-erythritol 2-phosphate = 2-C-methyl-D-erythritol 2,4-cyclic diphosphate + CMP [RHEA:23864]
Step 5 of 6: (E)-4-hydroxy-3-methylbut-2-enyl-diphosphate synthase (flavodoxin) (EC 1.17.7.3). Genes: ispG (SCLAV_4592, B5GZ64)
  (2E)-4-hydroxy-3-methylbut-2-enyl diphosphate + oxidized [flavodoxin] + H2O + 2 H(+) = 2-C-methyl-D-erythritol 2,4-cyclic diphosphate + reduced [flavodoxin] [RHEA:43604]
Step 6 of 6: 4-hydroxy-3-methylbut-2-enyl diphosphate reductase (EC 1.17.7.4). Genes: ispH (SCLAV_3957, E2Q493)
  isopentenyl diphosphate + 2 oxidized [2Fe-2S]-[ferredoxin] + H2O = (2E)-4-hydroxy-3-methylbut-2-enyl diphosphate + 2 reduced [2Fe-2S]-[ferredoxin] + 2 H(+) [RHEA:24488]
  dimethylallyl diphosphate + 2 oxidized [2Fe-2S]-[ferredoxin] + H2O = (2E)-4-hydroxy-3-methylbut-2-enyl diphosphate + 2 reduced [2Fe-2S]-[ferredoxin] + 2 H(+) [RHEA:24825]

Pathway: isopentenyl diphosphate biosynthesis via DXP pathway (isoprenoid biosynthesis) in Streptomyces clavuligerus.
